Secondary metabolism

Organism: Corchorus olitorius
Source: Plant Reactome R-COL-2744344; GO: secondary metabolite biosynthetic process (GO:0044550)

Inferred computationally, by protein orthology, from the curated rice pathway; names of forms and residue numbers follow that pathway's proteins.

Parent pathway: Metabolism and regulation
Child pathways:
- 13-LOX and 13-HPL pathway
- Anthocyanin biosynthesis (delphinidin 3-O-glucoside)
- Anthocyanin biosynthesis (pelargonidin 3-O-glucoside, cyanidin 3-O-glucoside)
- Calystegine biosynthesis
- Carotenoid biosynthesis
- Coumarin biosynthesis (via 2-coumarate)
- Crocetin biosynthesis
- Divinyl ether biosynthesis II (13-LOX)
- Ent-kaurene biosynthesis
- Flavonoid biosynthesis
- Galactosylcyclitol biosynthesis
- Gentiodelphin biosynthesis
- Geranylgeranyldiphosphate biosynthesis II (plastidic)
- Hydroxycinnamic acid serotonin amides biosynthesis
- Kievitone biosynthesis
- Lactucaxanthin biosynthesis
- Leucodelphinidin biosynthesis
- Leucopelargonidin and leucocyanidin biosynthesis
- Linear furanocoumarin biosynthesis
- Maackiain biosynthesis
- Medicarpin biosynthesis
- Mevalonate pathway
- Momilactone biosynthesis
- Monoterpene biosynthesis
- Myo-inositol biosynthesis
- Oleoresin monoterpene volatiles biosynthesis
- Oleoresin sesquiterpene volatiles biosynthesis
- Oryzalexin A-F biosynthesis
- Oryzalexin S biosynthesis
- Oryzalide A biosynthesis
- Phaseic acid biosynthesis
- Phenylpropanoid biosynthesis, initial reactions
- Phenylpropanoid biosynthesis
- Phytic acid biosynthesis
- Phytyl-PP biosynthesis
- Pinobanksin biosynthesis
- Polyisoprenoid biosynthesis
- Resveratrol biosynthesis
- Salicylate biosynthesis
- Secologanin and strictosidine biosynthesis
- Sterol biosynthesis
- Suberin biosynthesis
- Tricin biosynthesis
- UDP-N-acetylgalactosamine biosynthesis
- Wighteone and luteone biosynthesis

Participating genes (sub-pathways included) (180): A0A1R3FTW0, A0A1R3FVE4, A0A1R3FVI5, A0A1R3FXK9, A0A1R3FXS4, A0A1R3FXS5, A0A1R3FZ52, A0A1R3FZH3, A0A1R3G039, A0A1R3G2J0, A0A1R3G369, A0A1R3G6X5, A0A1R3G7Q1, A0A1R3G8T2, A0A1R3G9A7, A0A1R3G9C3, A0A1R3G9Y3, A0A1R3GAC3, A0A1R3GGW2, A0A1R3GGX8, A0A1R3GI04, A0A1R3GI24, A0A1R3GI45, A0A1R3GJH4, A0A1R3GJM6, A0A1R3GM54, A0A1R3GPR4, A0A1R3GRE0, A0A1R3GU24, A0A1R3GUL2, A0A1R3GWA0, A0A1R3GWD0, A0A1R3GXZ1, A0A1R3GYL4, A0A1R3GYT5, A0A1R3GZG4, A0A1R3GZS7, A0A1R3H011, A0A1R3H230, A0A1R3H2X3, A0A1R3H2Y7, A0A1R3H347, A0A1R3H3J7, A0A1R3H496, A0A1R3H605, A0A1R3H6L5, A0A1R3H7A8, A0A1R3H7I7, A0A1R3HD81, A0A1R3HDF3, A0A1R3HEF9, A0A1R3HH69, A0A1R3HHH0, A0A1R3HI89, A0A1R3HIA9, A0A1R3HIB6, A0A1R3HIE0, A0A1R3HIE4, A0A1R3HIE9, A0A1R3HIF0, A0A1R3HIF1, A0A1R3HIG7, A0A1R3HIJ7, A0A1R3HIK1, A0A1R3HJA2, A0A1R3HJA6, A0A1R3HJB3, A0A1R3HJD7, A0A1R3HJI1, A0A1R3HKM8, A0A1R3HM68, A0A1R3HMA8, A0A1R3HMD0, A0A1R3HMV5, A0A1R3HN22, A0A1R3HN53, A0A1R3HPB2, A0A1R3HSC6, A0A1R3HSU5, A0A1R3HT56, A0A1R3HTU0, A0A1R3HUP6, A0A1R3HUQ8, A0A1R3HV24, A0A1R3HV85, A0A1R3HWW6, A0A1R3HYS6, A0A1R3I0H1, A0A1R3I0X5, A0A1R3I0Y2, A0A1R3I3B4, A0A1R3I3K5, A0A1R3I4Q8, A0A1R3I4X5, A0A1R3I5L9, A0A1R3I5W6, A0A1R3I930, A0A1R3IE12, A0A1R3IEK9, A0A1R3IFZ0, A0A1R3IGS9, A0A1R3IIG7, A0A1R3IIH3, A0A1R3IJR2, A0A1R3IKZ7, A0A1R3IL98, A0A1R3ILK4, A0A1R3ILK8, A0A1R3IN89, A0A1R3IPT2, A0A1R3IPX9, A0A1R3IRE2, A0A1R3IRX7, A0A1R3ITH5, A0A1R3IVS5, A0A1R3IW17, A0A1R3IWE1, A0A1R3IWE7, A0A1R3IWF7, A0A1R3IY65, A0A1R3IZ01, A0A1R3J0G3, A0A1R3J5I0, A0A1R3J7G6, A0A1R3J7N4, A0A1R3J7R6, A0A1R3J7V7, A0A1R3J8G3, A0A1R3J9T7, A0A1R3JA60, A0A1R3JAD0, A0A1R3JAF8, A0A1R3JAU1, A0A1R3JAV3, A0A1R3JAW5, A0A1R3JAX3, A0A1R3JCB3, A0A1R3JCQ8, A0A1R3JCV0, A0A1R3JDI6, A0A1R3JEN0, A0A1R3JF45, A0A1R3JF55, A0A1R3JFW3, A0A1R3JLL7, A0A1R3JM93, A0A1R3JMK8, A0A1R3JRX4, A0A1R3JSW3, A0A1R3JVI0, A0A1R3JVU1, A0A1R3JWG1, A0A1R3JWV9, A0A1R3K173, A0A1R3K1A3, A0A1R3K200, A0A1R3K4I2, A0A1R3K5D6, A0A1R3K649, A0A1R3K652, A0A1R3KA14, A0A1R3KAL7, A0A1R3KBI9, A0A1R3KD90, A0A1R3KE96, A0A1R3KFB1, A0A1R3KGR1, A0A1R3KIN0, A0A1R3KJK8, A0A1R3KKP3, A0A1R3KM21, A0A1R3KMT0, A0A1R3KN17, A0A1R3KPF6, A0A1R3KQ87, A0A1R3KSJ4, A0A1R3KX90, A0A1R3KYN5, A0A1R3L3W1, A0A1R3L4E4